Glutathione biosynthesis in Aspergillus pseudotamarii

Class: Sulfur metabolism. Proteins placed by automatic annotation (unreviewed entries).

Sub-pathway: glutathione from L-cysteine and L-glutamate
Step 1 of 2: glutamate--cysteine ligase (EC 6.3.2.2). Genes: BDV38DRAFT_290307 (A0A5N6S9P4), BDV38DRAFT_281603 (A0A5N6SZ40)
  L-cysteine + L-glutamate + ATP = gamma-L-glutamyl-L-cysteine + ADP + phosphate + H(+) [RHEA:13285]
Step 2 of 2: glutathione synthase (EC 6.3.2.3). Genes: BDV38DRAFT_290482 (A0A5N6T1P8), BDV38DRAFT_151972 (A0A5N6T794)
  gamma-L-glutamyl-L-cysteine + glycine + ATP = glutathione + ADP + phosphate + H(+) [RHEA:13557]

Not placed at a step:
Member: D-xylose reductase [NAD(P)H] (EC 1.1.1.307); D-xylose reductase (NADPH) (EC 1.1.1.431); D-xylose reductase (NADH) (EC 1.1.1.430). Genes: BDV38DRAFT_269907 (A0A5N6SZN9)
  xylitol + NADP(+) = D-xylose + NADPH + H(+) [RHEA:27445]
  xylitol + NAD(+) = D-xylose + NADH + H(+) [RHEA:27441]
